# Sesquiterpenoid and triterpenoid biosynthesis - Methylacidiphilum caldifontis
KEGG pathway mcao00909
Organism: Methylacidiphilum caldifontis (Prokaryotes > Bacteria > Verrucomicrobiota > Methylacidiphilum)
Projected from a reference pathway through KEGG orthologs, so not all of it need apply to this organism.
Class: Metabolism > Metabolism of terpenoids and polyketides

Sesquiterpenoids (C15 terpenoids) are a group of terpenoids consisting of three isoprene units. They are derive from farnesyl diphosphate (FPP) and can be cyclized to produce various skeletal structures. Sesquiterpenoid biosynthesis begins with the loss of diphosphate from FPP under the action of sesquiterpene synthesis enzymes, generating an allylic cation that is highly susceptible to intramolecular attacks. Cyclization of the farnesyl cation may take place onto either of the remaining double bonds with the result that 6-, 10-, or 11-membered rings may be formed. Many sesquiterpenoids have been isolated from plants, fungi, marine organisms, and Streptomyces species. This map shows a few examples of acyclic and cyclic sesquiterpenoids.

## Reactions
  Squalene <=> Diploptene (R07322, EC 5.4.99.17). Catalysed by squalene-hopene/tetraprenyl-beta-curcumene cyclase: shc (IT6_08020).
  Squalene => Diplopterol. Squalene + H2O <=> Diplopterol (R07323, EC 4.2.1.129). Catalysed by squalene-hopene/tetraprenyl-beta-curcumene cyclase: shc.
